Ribosome 50S subunit in Dechloromonas denitrificans G6

Genome GCF_020510645.1 (Betaproteobacteria); 29 of 33 orthologous groups present.

- RplA, Ribosomal protein L1 (COG0081): KI615_RS01815 (WP_226418131.1, 231 aa)
- RplB, Ribosomal protein L2 (COG0090): KI615_RS01880 (WP_226418141.1, 275 aa)
- RplC, Ribosomal protein L3 (COG0087): KI615_RS01865 (WP_226418138.1, 212 aa)
- RplD, Ribosomal protein L4 (COG0088): KI615_RS01870 (WP_226418139.1, 207 aa)
- RplE, Ribosomal protein L5 (COG0094): KI615_RS01925 (WP_226418148.1, 179 aa)
- RplF, Ribosomal protein L6P/L9E (COG0097): KI615_RS01940 (WP_226418150.1, 176 aa)
- RplI, Ribosomal protein L9 (COG0359): KI615_RS13260 (WP_226416115.1, 148 aa)
- RplJ, Ribosomal protein L10 (COG0244): KI615_RS01820 (WP_226418132.1, 165 aa)
- RplK, Ribosomal protein L11 (COG0080): KI615_RS01810 (WP_226418130.1, 143 aa)
- RplL, Ribosomal protein L7/L12 (COG0222): KI615_RS01825 (WP_226418133.1, 123 aa)
- RplM, Ribosomal protein L13 (COG0102): KI615_RS18015 (WP_226417022.1, 142 aa)
- RplN, Ribosomal protein L14 (COG0093): KI615_RS01915 (WP_066879990.1, 122 aa)
- RplO, Ribosomal protein L15 (COG0200): KI615_RS01960 (WP_226418154.1, 144 aa)
- RplP, Ribosomal protein L16/L10AE (COG0197): KI615_RS01900 (WP_226418144.1, 137 aa)
- RplQ, Ribosomal protein L17 (COG0203): KI615_RS02000 (WP_226418161.1, 133 aa)
- RplR, Ribosomal protein L18 (COG0256): KI615_RS01945 (WP_226418151.1, 118 aa)
- RplS, Ribosomal protein L19 (COG0335): KI615_RS15620 (WP_226416591.1, 124 aa)
- RplT, Ribosomal protein L20 (COG0292): KI615_RS09170 (WP_226419436.1, 119 aa)
- RplU, Ribosomal protein L21 (COG0261): KI615_RS04000 (WP_226418480.1, 103 aa)
- RplV, Ribosomal protein L22 (COG0091): KI615_RS01890 (WP_066879987.1, 109 aa)
- RplW, Ribosomal protein L23 (COG0089): KI615_RS01875 (WP_226418140.1, 100 aa)
- RplX, Ribosomal protein L24 (COG0198): KI615_RS01920 (WP_226418147.1, 105 aa)
- RplY, Ribosomal protein L25 (general stress protein Ctc) (COG1825): KI615_RS02915 (WP_226418313.1, 201 aa)
- RpmA, Ribosomal protein L27 (COG0211): KI615_RS03995 (WP_226418479.1, 87 aa)
- RpmB, Ribosomal protein L28 (COG0227): KI615_RS15950 (WP_226416657.1, 77 aa)
- RpmE, Ribosomal protein L31 (COG0254): KI615_RS14165 (WP_226416274.1, 73 aa)
- RpmF, Ribosomal protein L32 (COG0333): KI615_RS11855 (WP_203466559.1, 59 aa)
- RpmI, Ribosomal protein L35 (COG0291): KI615_RS09165 (WP_226419435.1, 65 aa)
- RpmJ, Ribosomal protein L36 (COG0257): KI615_RS01975 (WP_028994206.1, 37 aa)
Not found in this genome: RpmC (COG0255), RpmD (COG1841), RpmG (COG0267), RpmH (COG0230)
